Riboflavin biosynthesis in Enterocloster bolteae 90A9

Class: Cofactor biosynthesis. Proteins placed by automatic annotation (unreviewed entries).

Sub-pathway: 2-hydroxy-3-oxobutyl phosphate from D-ribulose 5-phosphate
Step 1 of 1: 3,4-dihydroxy-2-butanone-4-phosphate synthase (EC 4.1.99.12); GTP cyclohydrolase II (EC 3.5.4.25). Genes: ribBA (HMPREF1085_05452, R0A488)
  D-ribulose 5-phosphate = (2S)-2-hydroxy-3-oxobutyl phosphate + formate + H(+) [RHEA:18457]
  GTP + 4 H2O = 2,5-diamino-6-hydroxy-4-(5-phosphoribosylamino)-pyrimidine + formate + 2 phosphate + 3 H(+) [RHEA:23704]

Sub-pathway: 5-amino-6-(D-ribitylamino)uracil from GTP
Step 2 of 4: diaminohydroxyphosphoribosylaminopyrimidine deaminase (EC 3.5.4.26); 5-amino-6-(5-phosphoribosylamino)uracil reductase (EC 1.1.1.193). Genes: HMPREF1085_05454 (R0BDR3)
  2,5-diamino-6-hydroxy-4-(5-phosphoribosylamino)-pyrimidine + H2O + H(+) = 5-amino-6-(5-phospho-D-ribosylamino)uracil + NH4(+) [RHEA:21868]
  5-amino-6-(5-phospho-D-ribitylamino)uracil + NADP(+) = 5-amino-6-(5-phospho-D-ribosylamino)uracil + NADPH + H(+) [RHEA:17845]

Sub-pathway: riboflavin from 2-hydroxy-3-oxobutyl phosphate and 5-amino-6-(D-ribitylamino)uracil
Step 1 of 2: 6,7-dimethyl-8-ribityllumazine synthase (EC 2.5.1.78). Genes: ribH (HMPREF1085_05451, R0A3T1)
  (2S)-2-hydroxy-3-oxobutyl phosphate + 5-amino-6-(D-ribitylamino)uracil = 6,7-dimethyl-8-(1-D-ribityl)lumazine + phosphate + 2 H2O + H(+) [RHEA:26152]
